A KEGG organism pathway
Organism: Aerococcus urinaehominis (Prokaryotes > Bacteria > Bacilli > Aerococcus)
The steps and any description are KEGG's general ones. This genome's genes are matched to them by orthology.

## Reactions
- Benzoyl phosphate => Benzoate. Benzoyl phosphate + H2O <=> Benzoate + Orthophosphate (R01421, EC 3.6.1.7). Catalysed by acylphosphatase: AWM75_06675.
- Benzamide => Benzoate. Benzamide + H2O <=> Benzoate + Ammonia (R05590, EC 3.5.1.4). Catalysed by amidase: AWM75_00745.

Name of this pathway: Aminobenzoate degradation - Aerococcus urinaehominis
KEGG pathway auh00627
Class: Metabolism > Xenobiotics biodegradation and metabolism
